Cell wall organisation > cutin and suberin > cutin polyester biosynthesis
Oryza alta, MapMan bin assignment (PLAZA 5.0)

Identifier: 21.9.5
Parent bin: Cell wall organisation > cutin and suberin
Child terms with annotated genes: Cell wall organisation > cutin and suberin > cutin polyester biosynthesis > lysophospholipase (BDG) (7); Cell wall organisation > cutin and suberin > cutin polyester biosynthesis > cutin synthase (CD) (9); Cell wall organisation > cutin and suberin > cutin polyester biosynthesis > cutin synthase (DCR) (1)

Cell wall organisation > cutin and suberin > cutin polyester biosynthesis > lysophospholipase (BDG) (7):
GWHGAZTO085679, GWHGAZTO085680, GWHGAZTO009529, GWHGAZTO093116, GWHGAZTO081267, GWHGAZTO036770, GWHGAZTO061824

Cell wall organisation > cutin and suberin > cutin polyester biosynthesis > cutin synthase (CD) (9):
GWHGAZTO008888, GWHGAZTO019518, GWHGAZTO021425, GWHGAZTO030390, GWHGAZTO061236, GWHGAZTO071187, GWHGAZTO073036, GWHGAZTO080068, GWHGAZTO096392

Cell wall organisation > cutin and suberin > cutin polyester biosynthesis > cutin synthase (DCR) (1):
- GWHGAZTO049790
